# Amino sugar and nucleotide sugar metabolism - Ruminiclostridium cellulolyticum
KEGG pathway cce00520
Organism: Ruminiclostridium cellulolyticum (Prokaryotes > Bacteria > Clostridia > Ruminiclostridium)
Derived from the reference map by orthology, which does not show that the pathway is active here.
Class: Metabolism > Glycan biosynthesis and metabolism

UDP-MurNAc biosynthesis, Fru-6P => UDP-MurNAc (module M00995, complete in this genome)
(1) D-Fructose 6-phosphate => D-Glucosamine 6-phosphate. L-Glutamine + D-Fructose 6-phosphate <=> L-Glutamate + D-Glucosamine 6-phosphate (R00768, EC 2.6.1.16). Catalysed by glutamine---fructose-6-phosphate transaminase (isomerizing): Ccel_1205.
(2) D-Glucosamine 6-phosphate <=> alpha-D-Glucosamine 1-phosphate. alpha-D-Glucosamine 1-phosphate <=> D-Glucosamine 6-phosphate (R02060, EC 5.4.2.10). Catalysed by phosphoglucosamine mutase: Ccel_1204.
(3) alpha-D-Glucosamine 1-phosphate => N-Acetyl-alpha-D-glucosamine 1-phosphate. Acetyl-CoA + alpha-D-Glucosamine 1-phosphate <=> CoA + N-Acetyl-alpha-D-glucosamine 1-phosphate (R05332, EC 2.3.1.157). Catalysed by bifunctional UDP-N-acetylglucosamine pyrophosphorylase / glucosamine-1-phosphate N-acetyltransferase: Ccel_3093.
(4) N-Acetyl-alpha-D-glucosamine 1-phosphate => UDP-N-acetyl-alpha-D-glucosamine. UTP + N-Acetyl-alpha-D-glucosamine 1-phosphate <=> Diphosphate + UDP-N-acetyl-alpha-D-glucosamine (R00416, EC 2.7.7.23). Catalysed by bifunctional UDP-N-acetylglucosamine pyrophosphorylase / glucosamine-1-phosphate N-acetyltransferase: Ccel_3093.
(5) UDP-N-acetyl-alpha-D-glucosamine => UDP-N-acetyl-3-(1-carboxyvinyl)-D-glucosamine. Phosphoenolpyruvate + UDP-N-acetyl-alpha-D-glucosamine <=> UDP-N-acetyl-3-(1-carboxyvinyl)-D-glucosamine + Orthophosphate (R00660, EC 2.5.1.7). Catalysed by UDP-N-acetylglucosamine 1-carboxyvinyltransferase: Ccel_3389, Ccel_0280.
(6) UDP-N-acetyl-3-(1-carboxyvinyl)-D-glucosamine => UDP-N-acetylmuramate. UDP-N-acetylmuramate + NAD+ <=> UDP-N-acetyl-3-(1-carboxyvinyl)-D-glucosamine + NADH + H+ (R03191, EC 1.3.1.98). Catalysed by UDP-N-acetylmuramate dehydrogenase: Ccel_2291. Alternatively: UDP-N-acetylmuramate + NADP+ <=> UDP-N-acetyl-3-(1-carboxyvinyl)-D-glucosamine + NADPH + H+ (R03192, EC 1.3.1.98). Catalysed by UDP-N-acetylmuramate dehydrogenase: Ccel_2291.

UDP-Glc biosynthesis, Glc => UDP-Glc (module M00549, complete in this genome)
(1) alpha-D-Glucose => alpha-D-Glucose 6-phosphate. ATP + alpha-D-Glucose <=> ADP + alpha-D-Glucose 6-phosphate (R01786, EC 2.7.1.1, 2.7.1.2). Catalysed by hexokinase: Ccel_3221; glucokinase: Ccel_0700.
(2) alpha-D-Glucose 6-phosphate <=> D-Glucose 1-phosphate. D-Glucose 1-phosphate <=> alpha-D-Glucose 6-phosphate (R00959, EC 5.4.2.2). Catalysed by phosphoglucomutase: Ccel_1417.
(3) D-Glucose 1-phosphate <=> UDP-glucose. UTP + D-Glucose 1-phosphate <=> Diphosphate + UDP-glucose (R00289, EC 2.7.7.9). Catalysed by UTP--glucose-1-phosphate uridylyltransferase: Ccel_3407.

GDP-Man biosynthesis, Man => GDP-Man (module M01015, complete in this genome)
(1) D-Mannose => D-Mannose 6-phosphate. ATP + D-Mannose <=> ADP + D-Mannose 6-phosphate (R01326, EC 2.7.1.1). Catalysed by hexokinase: Ccel_3221.
(2) D-Mannose 6-phosphate <=> D-Mannose 1-phosphate (R01818, EC 5.4.2.8). Catalysed by mannose-1-phosphate guanylyltransferase / phosphomannomutase: Ccel_1940, Ccel_0348.
(3) D-Mannose 1-phosphate <=> GDP-mannose. GTP + D-Mannose 1-phosphate <=> Diphosphate + GDP-mannose (R00885, EC 2.7.7.13). Catalysed by mannose-1-phosphate guanylyltransferase: Ccel_3452; mannose-1-phosphate guanylyltransferase / phosphomannomutase: Ccel_1940, Ccel_0348.

UDP-Gal biosynthesis, Gal => UDP-Gal (module M00554, complete in this genome)
(1) alpha-D-Galactose => alpha-D-Galactose 1-phosphate. ATP + alpha-D-Galactose <=> ADP + alpha-D-Galactose 1-phosphate (R01092, EC 2.7.1.6). Catalysed by galactokinase: Ccel_3238.
(2) alpha-D-Galactose 1-phosphate <=> UDP-alpha-D-galactose. UDP-glucose + alpha-D-Galactose 1-phosphate <=> D-Glucose 1-phosphate + UDP-alpha-D-galactose (R00955, EC 2.7.7.12). Catalysed by UDPglucose--hexose-1-phosphate uridylyltransferase: Ccel_2272.

Further reactions
  UDP-glucuronate => UDP-D-xylose. UDP-glucuronate <=> UDP-D-xylose + CO2 (R01384, EC 4.1.1.35). Catalysed by UDP-glucuronate decarboxylase: Ccel_3448.
  D-Fructose 6-phosphate <=> D-Mannose 6-phosphate. D-Mannose 6-phosphate <=> D-Fructose 6-phosphate (R00772, EC 5.3.1.8). Catalysed by mannose-6-phosphate isomerase: Ccel_1179.
  UDP-glucose <=> UDP-alpha-D-galactose (R00291, EC 5.1.3.2). Catalysed by UDP-glucose 4-epimerase: Ccel_3237, Ccel_0367, Ccel_0971, Ccel_2806.
  Chitin => N-Acetyl-D-glucosamine. Chitin + H2O <=> N-Acetyl-D-glucosamine + Chitin (R01206, EC 3.2.1.14). Catalysed by chitinase: Ccel_1550.
  D-Glucosamine => D-Glucosamine 6-phosphate. ATP + D-Glucosamine <=> ADP + D-Glucosamine 6-phosphate (R01961, EC 2.7.1.1). Catalysed by hexokinase: Ccel_3221.
  Chitin => Chitobiose. Chitin + H2O <=> Chitobiose + Chitin (R02334, EC 3.2.1.14). Catalysed by chitinase: Ccel_1550.
  Chitobiose => N-Acetyl-D-glucosamine + N-Acetyl-alpha-D-glucosamine 1-phosphate. Chitobiose + Orthophosphate <=> N-Acetyl-D-glucosamine + N-Acetyl-alpha-D-glucosamine 1-phosphate (R09942, EC 2.4.1.280). Catalysed by N,N'-diacetylchitobiose phosphorylase: Ccel_1439, Ccel_3412, Ccel_2354.
  alpha-D-Glucose 6-phosphate <=> beta-D-Fructose 6-phosphate (R02740, EC 5.3.1.9). Catalysed by glucose-6-phosphate isomerase: Ccel_1445.
  alpha-D-Glucose 6-phosphate <=> D-Fructose 6-phosphate (R13199, EC 5.3.1.9). Catalysed by glucose-6-phosphate isomerase: Ccel_1445.
  D-Glucose 1-phosphate <=> ADP-glucose. ATP + D-Glucose 1-phosphate <=> Diphosphate + ADP-glucose (R00948, EC 2.7.7.27). Catalysed by glucose-1-phosphate adenylyltransferase: Ccel_3400, Ccel_3401.
  1,4-beta-D-Xylan => D-Xylose. D-Xylose + 1,4-beta-D-Xylan <=> 1,4-beta-D-Xylan + H2O (R01433, EC 3.2.1.37). Catalysed by xylan 1,4-beta-xylosidase: Ccel_1259, Ccel_3438, Ccel_1233.
  Arabinan => L-Arabinose. Arabinan + H2O <=> Arabinan + L-Arabinose (R01762, EC 3.2.1.55). Catalysed by alpha-L-arabinofuranosidase: Ccel_1221, Ccel_1255, Ccel_1549, Ccel_1036; arabinoxylan arabinofuranohydrolase: Ccel_1235, Ccel_1229, Ccel_1231.
  GDP-L-fucose <=> GDP-4-dehydro-6-deoxy-D-mannose. GDP-L-fucose + NADP+ <=> GDP-4-dehydro-6-deoxy-D-mannose + NADPH + H+ (R05692, EC 1.1.1.271). Catalysed by GDP-L-fucose synthase: Ccel_3442.
  D-Fructose => D-Fructose 6-phosphate. ATP + D-Fructose <=> ADP + D-Fructose 6-phosphate (R00760, EC 2.7.1.1, 2.7.1.4). Catalysed by hexokinase: Ccel_3221; fructokinase: Ccel_0954.

Other genes on the map
  Ccel_2929: nucleotide sugar dehydrogenase [K02472; EC 1.1.1.336]
  Ccel_2807: nucleotide sugar dehydrogenase [K13015; EC 1.1.1.136]
  Ccel_3441: GDP-mannose 4,6-dehydratase [K01711; EC 4.2.1.47]
  Ccel_0969: NAD-dependent epimerase/dehydratase [K12454; EC 5.1.3.10]

Modules complete in this genome
  UDP-Glc biosynthesis, Glc => UDP-Glc (M00549)
  UDP-Gal biosynthesis, Gal => UDP-Gal (M00554)
  UDP-GlcNAc biosynthesis, prokaryotes, Fru-6P => UDP-GlcNAc (M00909)
  UDP-MurNAc biosynthesis, Fru-6P => UDP-MurNAc (M00995)
  GDP-Man biosynthesis, Man => GDP-Man (M01015)
  GDP-Man biosynthesis, Fru-6P => GDP-Man (M01000)
